Organism: Tyrannus savana. Proteins placed by automatic annotation (unreviewed entries).

Sub-pathway: (S)-3-hydroxy-3-methylglutaryl-CoA from 3-isovaleryl-CoA
Step 1 of 3: isovaleryl-CoA dehydrogenase (EC 1.3.8.4); short-chain acyl-CoA dehydrogenase (EC 1.3.8.1). Genes: Ivd (TYRSAV_R07566, A0A7L0XGC8)
  3-methylbutanoyl-CoA + oxidized [electron-transfer flavoprotein] + H(+) = 3-methylbut-2-enoyl-CoA + reduced [electron-transfer flavoprotein] [RHEA:12276]
  pentanoyl-CoA + oxidized [electron-transfer flavoprotein] + H(+) = (2E)-pentenoyl-CoA + reduced [electron-transfer flavoprotein] [RHEA:43456]
  butanoyl-CoA + oxidized [electron-transfer flavoprotein] + H(+) = (2E)-butenoyl-CoA + reduced [electron-transfer flavoprotein] [RHEA:24004]
  hexanoyl-CoA + oxidized [electron-transfer flavoprotein] + H(+) = (2E)-hexenoyl-CoA + reduced [electron-transfer flavoprotein] [RHEA:43464]
Step 2 of 3: methylcrotonoyl-CoA carboxylase (EC 6.4.1.4). Genes: TYRSAV_R06441 (A0A7L0XH85), Mccc2 (TYRSAV_R04128, A0A7L0XL38)
  3-methylbut-2-enoyl-CoA + hydrogencarbonate + ATP = 3-methyl-(2E)-glutaconyl-CoA + ADP + phosphate + H(+) [RHEA:13589]

Pathway: L-leucine degradation (amino-acid degradation) in Tyrannus savana.
